A KEGG organism pathway
Organism: Paenibacillus glucanolyticus (Prokaryotes > Bacteria > Bacilli > Paenibacillus)
The steps and any description are KEGG's general ones. This genome's genes are matched to them by orthology.
Only part of this genome's gene assignments is listed here.

[Interactions and regulation (reference wiring, genes placed by orthology)]
* D-Glucose is linked to A3958_25050 [crr] (relation type not given).
* A3958_25050 [crr] is linked to D-Glucose 6-phosphate (relation type not given).
* N-Acetyl-D-glucosamine is linked to A3958_25045 [nagE] (relation type not given).
* A3958_25045 [nagE] is linked to N-Acetyl-D-glucosamine 6-phosphate (relation type not given).
* Maltose/D-Glucose is linked to A3958_25050 [crr] (relation type not given).
* A3958_25050 [crr] is linked to Maltose 6'-phosphate/D-Glucose 6-phosphate (relation type not given).
* Arbutin/Salicin/Cellobiose is linked to A3958_25050 [crr] (relation type not given).
* A3958_25050 [crr] is linked to Arbutin 6-phosphate/Salicin 6-phosphate/6-Phospho-beta-D-glucosyl-(1,4)-D-glucose (relation type not given).
* alpha,alpha-Trehalose is linked to A3958_25050 [crr] (relation type not given).
* A3958_25050 [crr] is linked to alpha,alpha'-Trehalose 6-phosphate (relation type not given).
* N-Acetylmuramate is linked to A3958_25050 [crr] (relation type not given).
* A3958_25050 [crr] is linked to N-Acetylmuramic acid 6-phosphate (relation type not given).

[Genes]
* A3958_25050: PTS glucose transporter subunit IIA [K02777; EC 2.7.1.-]
* A3958_25045: PTS sugar transporter [K02804; EC 2.7.1.193]

Name of this pathway: Phosphotransferase system (PTS) - Paenibacillus glucanolyticus
KEGG pathway pglu02060
Class: Environmental Information Processing > Membrane transport
